Organism: Oxalobacter formigenes HC-1, genome GCF_002127965.1 (Betaproteobacteria); 6 of 8 orthologous groups of one pathway present.

- UbiE, Ubiquinone/menaquinone biosynthesis C-methylase UbiE/MenG (COG2226): BRW83_RS00070 (WP_050757757.1, 258 aa), BRW83_RS00655 (WP_005882504.1, 244 aa), BRW83_RS02030 (WP_005882013.1, 206 aa), BRW83_RS03180 (WP_005881605.1, 244 aa), BRW83_RS04580 (WP_005881165.1, 266 aa), BRW83_RS04795 (WP_005881103.1, 266 aa), BRW83_RS05650 (WP_050757730.1, 260 aa), BRW83_RS06020 (WP_157658852.1, 257 aa), BRW83_RS06195 (WP_005880668.1, 279 aa), BRW83_RS06460 (WP_005880606.1, 222 aa), BRW83_RS07700 (WP_036602783.1, 223 aa), BRW83_RS08170 (WP_005880171.1, 250 aa)
- BioF, 7-keto-8-aminopelargonate synthetase (COG0156; EC 2.3.1.47): BRW83_RS06030 (WP_005880726.1, 384 aa)
  6-carboxyhexanoyl-[ACP] + L-alanine + H(+) = (8S)-8-amino-7-oxononanoate + holo-[ACP] + CO2
- BioA, Adenosylmethionine-8-amino-7-oxononanoate aminotransferase (COG0161; EC 2.6.1.62): BRW83_RS02405 (WP_222431040.1, 422 aa)
  (8S)-8-amino-7-oxononanoate + S-adenosyl-L-methionine = S-adenosyl-4-methylsulfanyl-2-oxobutanoate + (7R,8S)-7,8-diammoniononanoate
- BioD, Dethiobiotin synthetase (COG0132; EC 6.3.3.3): BRW83_RS02400 (WP_005881895.1, 228 aa)
  (7R,8S)-7,8-diammoniononanoate + CO2 + ATP = (4R,5S)-dethiobiotin + ADP + phosphate + 3 H(+)
- BioB, Biotin synthase (COG0502; EC 2.8.1.6): BRW83_RS02395 (WP_005881897.1, 350 aa)
  (4R,5S)-dethiobiotin + (sulfur carrier)-SH + 2 reduced [2Fe-2S]-[ferredoxin] + 2 S-adenosyl-L-methionine = (sulfur carrier)-H + biotin + 2 5'-deoxyadenosine + 2 L-methionine + 2 oxidized [2Fe-2S]-[ferredoxin]
- BirA2, Biotin-protein ligase (COG0340; EC 6.3.4.15): BRW83_RS01790 (WP_005882111.1, 238 aa)
  biotin + L-lysyl-[protein] + ATP = N(6)-biotinyl-L-lysyl-[protein] + AMP + diphosphate + H(+)
Not found in this genome: CypX (COG2124), BioW (COG1424)

Pathway or system: Biotin biosynthesis.
